Pathway: pentazocine pharmacodynamics pathway
Species: Ictidomys tridecemlineatus
Database: Rat Genome Database Pathway Ontology annotations
Description: The pathway of pentazocine-target interaction and of the biochemical or physiological responses to drug. Pentazocine is an opioid analgesic used to treat moderate to more severe pain. Genetic variations can cause differences in the response of the organism to the drug.
Identifier: PW:0001887
Parent terms: is a pentazocine drug pathway
Evidence codes: ISO sequence orthology

Genes annotated directly: ISO from SMPDB (30):
Atp1b4 Grin2a Atp1b1 Slc6a3 Pcsk2 Slc6a2 Cacnb1 Htr1a Cacna2d2 LOC101966280 Atp1a1 Adra1a Kcnd2 Scn10a Kcnip2 Pomc Atp1a3 Slc6a4 Fxyd2 LOC101966570 Chrnb2 Chrna4 Grin1 Cacna1a Oprm1
Atp1b2 Scn1b Atp1b3 Drd1 Grin3a
